Purine nucleoside salvage in Mycobacteroides abscessus ATCC 19977

Class: Purine metabolism. Proteins placed by automatic annotation (unreviewed entries).

Member: purine-nucleoside phosphorylase (EC 2.4.2.1). Genes: MAB_3660 (B1MFY9)
  a purine 2'-deoxy-D-ribonucleoside + phosphate = a purine nucleobase + 2-deoxy-alpha-D-ribose 1-phosphate [RHEA:36431]
